L-kynurenine degradation in Thalassobacillus cyri

Class: Amino-acid degradation. Proteins placed by automatic annotation (unreviewed entries).

Sub-pathway: L-alanine and anthranilate from L-kynurenine
Step 1 of 1: kynureninase (EC 3.7.1.3). Genes: kynU (SAMN05421743_107176, A0A1H4DKZ8)
  3-hydroxy-L-kynurenine + H2O = 3-hydroxyanthranilate + L-alanine + H(+) [RHEA:25143]
  L-kynurenine + H2O = anthranilate + L-alanine + H(+) [RHEA:16813]
